Organism: Rhizopus azygosporus. Proteins placed by automatic annotation (unreviewed entries).

Other members. Genes: CU097_011599 (A0A367K1L6)

Pathway: sphingolipid metabolism (lipid metabolism) in Rhizopus azygosporus.
